# Nucleocytoplasmic transport - Bacillus rossius redtenbacheri
KEGG pathway bror03013
Organism: Bacillus rossius redtenbacheri (Eukaryotes > Animals > Insects > other Insecta)
Derived from the reference map by orthology, which does not show that the pathway is active here.
Class: Genetic Information Processing > Translation

## Genes
* 134532074: elongation factor 1-alpha [K03231]
* Nmd3 (134542832): 60S ribosomal export protein NMD3 [K07562]
* Ran (134532999): GTP-binding nuclear protein Ran [K07936]
* 134534354: nucleoprotein TPR [K09291]
* 134532827: SUMO-conjugating enzyme UBC9-like [K10577]
* 134532828: SUMO-conjugating enzyme UBC9-A isoform X1 [K10577]
* 134537039: small ubiquitin-related modifier-like isoform X1 [K12160]
* Sumo (134541225): small ubiquitin-related modifier 2 [K12160]
* Hel25E (134546329): ATP-dependent RNA helicase WM6 [K12812; EC 5.6.2.7]
* tsu (134540466): RNA-binding protein 8A [K12876]
* Hpr1 (134527270): THO complex subunit 1 [K12878]
* tho2 (134536715): THO complex subunit 2 [K12879]
* tex (134531240): THO complex subunit 3 [K12880]
* Ref1 (134530568): THO complex subunit 4 [K12881]
* Cbp80 (134527317): nuclear cap-binding protein subunit 1 [K12882]
* Cbp20 (134532136): nuclear cap-binding protein subunit 2 [K12883]
* 134530747: eukaryotic initiation factor 4A-III [K13025; EC 5.6.2.7]
* Pnn (134530736): pinin [K13114]
* Snup (134539935): snurportin-1 [K13151]
* thoc5 (134532581): THO complex subunit 5 [K13174]
* thoc6 (134540334): THO complex subunit 6 [K13175]
* thoc7 (134532776): THO complex subunit 7 [K13176]
* Sec13 (134527547): protein SEC13 homolog [K14004]
* Nxt1 (134535500): NTF2-related export protein 1/2 [K14285]
* Ranbp21 (134531594): exportin-5 [K14289]
* emb (134542070): exportin-1 [K14290]
* Phax (134532862): phosphorylated adapter RNA export protein [K14291]
* Fs(2)Ket (134542450): importin subunit beta-1 [K14293]
* Pym (134534137): partner of Y14 and mago [K14294]
* Nup50 (134539839): nuclear pore complex protein Nup50 [K14295]
* Nup98-96 (134541911): nuclear pore complex protein Nup98-Nup96 [K14297]
* Rae1 (134528565): mRNA export factor [K14298]
* 134538405: nucleoporin SEH1-A-like [K14299]
* Nup44A (134541689): nucleoporin SEH1 isoform X1 [K14299]
* Nup133 (134530199): nuclear pore complex protein Nup133 [K14300]
* Nup107 (134534127): nuclear pore complex protein Nup107 [K14301]
* Nup37 (134535701): nuclear pore complex protein Nup37 [K14302]
* Nup160 (134541076): nuclear pore complex protein Nup160 [K14303]
* Nup75 (134538552): nuclear pore complex protein Nup85 [K14304]
* Nup43 (134531037): nuclear pore complex protein Nup43 [K14305]
* Nup62 (134541696): nuclear pore complex protein Nup62 [K14306]
* Nup58 (134534319): nucleoporin p58/p45 [K14307]
* Nup54 (134546274): nuclear pore complex protein Nup54 [K14308]
* 134537779: nuclear pore complex protein Nup93 [K14309]
* Nup205 (134540217): nuclear pore complex protein Nup205 [K14310]
* Nup188 (134534064): nuclear pore complex protein Nup188 [K14311]
* Nup154 (134527454): nuclear pore complex protein Nup155 [K14312]
* Nup35 (134533848): nuclear pore complex protein Nup53 [K14313]
* Ndc1 (134534062): nucleoporin NDC1 [K14315]
* mbo (134536861): nuclear pore complex protein Nup88 [K14318]
* RanGAP (134546185): Ran GTPase-activating protein 1 [K14319]
* 134533730: aladin [K14320]
* 134531589: nucleoporin-like protein 2 [K14321]
* btz (134539453): protein CASC3 [K14323]
* Bin1 (134541690): histone deacetylase complex subunit SAP18 [K14324]
* 134532824: RNA-binding protein with serine-rich domain 1 [K14325]
* Upf1 (134531416): regulator of nonsense transcripts 1 [K14326; EC 5.6.2.5, 5.6.2.3]
* 134530237: regulator of nonsense transcripts 2-like [K14327]
* Upf3 (134532553): regulator of nonsense transcripts 3 [K14328]
* Kap-alpha1 (134539708): importin subunit alpha-6/7 [K15042]
* Pen (134539357): importin subunit alpha-1/8 [K15043]
* Tnpo-SR (134531016): transportin-3 [K15436]
* Cse1 (134527920): exportin-2 (importin alpha re-exporter) [K18423]
* Ranbp16 (134538224): exportin-7 [K18460]
* 134536198: DEAD-box helicase Dbp80-like [K18655; EC 5.6.2.7]
* Gle1 (134535126): nucleoporin GLE1 [K18723]
* Tnpo (134540178): transportin-1 [K18752]
* 134540850: importin-4 [K20221]
* Karybeta3 (134531998): importin-5 [K20222]
* msk (134539112): importin-7 [K20223]
* Kr-h2 (134538885): Krueppel homolog 2 [K20724]
* Kap-alpha3 (134537672): importin subunit alpha-4/3 [K23583]
* 134527198: importin-11 [K25201]
* 134537470: exportin-4 [K25203]
